Amino sugar and nucleotide sugar metabolism - Symmachiella dynata
KEGG pathway sdyn00520
Organism: Symmachiella dynata (Prokaryotes > Bacteria > Planctomycetota > Symmachiella)
Projected from a reference pathway through KEGG orthologs, so not all of it need apply to this organism.
Class: Metabolism > Glycan biosynthesis and metabolism

GDP-D-Rha4N biosynthesis, Fru-6P => GDP-D-Rha4N (module M01006, complete in this genome):
1. D-Fructose 6-phosphate <=> D-Mannose 6-phosphate. D-Mannose 6-phosphate <=> D-Fructose 6-phosphate (R00772, EC 5.3.1.8). Catalysed by mannose-6-phosphate isomerase: gmuF (Mal52_34680).
2. D-Mannose 6-phosphate <=> D-Mannose 1-phosphate (R01818, EC 5.4.2.8). Catalysed by phosphomannomutase: algC_1 (Mal52_23310), algC_2 (Mal52_43810).
3. D-Mannose 1-phosphate <=> GDP-mannose. GTP + D-Mannose 1-phosphate <=> Diphosphate + GDP-mannose (R00885, EC 2.7.7.13). Catalysed by mannose-1-phosphate guanylyltransferase: manC (Mal52_06600).
4. GDP-mannose => GDP-4-dehydro-6-deoxy-D-mannose. GDP-mannose <=> GDP-4-dehydro-6-deoxy-D-mannose + H2O (R00888, EC 4.2.1.47). Catalysed by GDPmannose 4,6-dehydratase: gmd_1 (Mal52_11930), gmd_2 (Mal52_20710).
5. GDP-4-dehydro-6-deoxy-D-mannose => GDP-4-amino-4,6-dideoxy-alpha-D-mannose. GDP-4-amino-4,6-dideoxy-alpha-D-mannose + 2-Oxoglutarate <=> GDP-4-dehydro-6-deoxy-D-mannose + L-Glutamate (R10460, EC 2.6.1.102). Catalysed by perosamine synthetase: epsN (Mal52_04160), btrR (Mal52_28790).

UDP-GlcA/GalA biosynthesis, UDP-Glc => UDP-GlcA => UDP-GalA (module M00999, complete in this genome):
1. UDP-glucose => UDP-glucuronate. UDP-glucose + H2O + 2 NAD+ <=> UDP-glucuronate + 2 NADH + 2 H+ (R00286, EC 1.1.1.22). Catalysed by UDPglucose 6-dehydrogenase: tuaD (Mal52_51690).
2. UDP-glucuronate <=> UDP-D-galacturonate (R01385, EC 5.1.3.6). Catalysed by UDP-glucuronate 4-epimerase: rfbB_1 (Mal52_11700).

UDP-MurNAc biosynthesis, Fru-6P => UDP-MurNAc (module M00995, partly present):
1. D-Fructose 6-phosphate => D-Glucosamine 6-phosphate. L-Glutamine + D-Fructose 6-phosphate <=> L-Glutamate + D-Glucosamine 6-phosphate (R00768, EC 2.6.1.16). Catalysed by glutamine---fructose-6-phosphate transaminase (isomerizing): glmS (Mal52_05060).
2. D-Glucosamine 6-phosphate <=> alpha-D-Glucosamine 1-phosphate. Reaction R02060. No gene is listed for this step.
3. alpha-D-Glucosamine 1-phosphate => N-Acetyl-alpha-D-glucosamine 1-phosphate. Acetyl-CoA + alpha-D-Glucosamine 1-phosphate <=> CoA + N-Acetyl-alpha-D-glucosamine 1-phosphate (R05332, EC 2.3.1.157). Catalysed by bifunctional UDP-N-acetylglucosamine pyrophosphorylase / glucosamine-1-phosphate N-acetyltransferase: glmU (Mal52_56380).
4. N-Acetyl-alpha-D-glucosamine 1-phosphate => UDP-N-acetyl-alpha-D-glucosamine. UTP + N-Acetyl-alpha-D-glucosamine 1-phosphate <=> Diphosphate + UDP-N-acetyl-alpha-D-glucosamine (R00416, EC 2.7.7.23). Catalysed by bifunctional UDP-N-acetylglucosamine pyrophosphorylase / glucosamine-1-phosphate N-acetyltransferase: glmU.
5. UDP-N-acetyl-alpha-D-glucosamine => UDP-N-acetyl-3-(1-carboxyvinyl)-D-glucosamine. Phosphoenolpyruvate + UDP-N-acetyl-alpha-D-glucosamine <=> UDP-N-acetyl-3-(1-carboxyvinyl)-D-glucosamine + Orthophosphate (R00660, EC 2.5.1.7). Catalysed by UDP-N-acetylglucosamine 1-carboxyvinyltransferase: murA (Mal52_00600).
6. UDP-N-acetyl-3-(1-carboxyvinyl)-D-glucosamine => UDP-N-acetylmuramate. UDP-N-acetylmuramate + NAD+ <=> UDP-N-acetyl-3-(1-carboxyvinyl)-D-glucosamine + NADH + H+ (R03191, EC 1.3.1.98). Catalysed by UDP-N-acetylmuramate dehydrogenase: murB (Mal52_25540). Alternatively: UDP-N-acetylmuramate + NADP+ <=> UDP-N-acetyl-3-(1-carboxyvinyl)-D-glucosamine + NADPH + H+ (R03192, EC 1.3.1.98). Catalysed by UDP-N-acetylmuramate dehydrogenase: murB.

UDP-Glc biosynthesis, Glc => UDP-Glc (module M00549, partly present):
1. alpha-D-Glucose => alpha-D-Glucose 6-phosphate. ATP + alpha-D-Glucose <=> ADP + alpha-D-Glucose 6-phosphate (R01786, EC 2.7.1.2). Catalysed by glucokinase: glcK_1 (Mal52_37960), glcK_2 (Mal52_38330), glcK_3 (Mal52_61870).
2. alpha-D-Glucose 6-phosphate <=> D-Glucose 1-phosphate. D-Glucose 1-phosphate <=> alpha-D-Glucose 6-phosphate (R00959, EC 5.4.2.2). Catalysed by phosphoglucomutase: pgcA (Mal52_11670).
3. D-Glucose 1-phosphate <=> UDP-glucose. Reaction R00289. No gene is listed for this step.

Further reactions:
- UDP-glucuronate => UDP-D-xylose. UDP-glucuronate <=> UDP-D-xylose + CO2 (R01384, EC 4.1.1.35). Catalysed by UDP-glucuronate decarboxylase: Mal52_11710.
- alpha-D-Galactose 1-phosphate <=> UDP-alpha-D-galactose. UDP-glucose + alpha-D-Galactose 1-phosphate <=> D-Glucose 1-phosphate + UDP-alpha-D-galactose (R00955, EC 2.7.7.12). Catalysed by UDPglucose--hexose-1-phosphate uridylyltransferase: galT (Mal52_40000).
- UDP-glucose <=> UDP-alpha-D-galactose (R00291, EC 5.1.3.2). Catalysed by UDP-glucose 4-epimerase: galE_3 (Mal52_12350), Mal52_12880, galE_4 (Mal52_33260), strE (Mal52_46000).
- UDP-N-acetyl-alpha-D-glucosamine <=> UDP-N-acetyl-D-mannosamine (R00420, EC 5.1.3.14). Catalysed by UDP-N-acetylglucosamine 2-epimerase (non-hydrolysing): wbpI (Mal52_03760), wecB (Mal52_17920).
- N-Acetyl-D-glucosamine 6-phosphate => D-Glucosamine 6-phosphate. N-Acetyl-D-glucosamine 6-phosphate + H2O <=> D-Glucosamine 6-phosphate + Acetate (R02059, EC 3.5.1.25). Catalysed by N-acetylglucosamine-6-phosphate deacetylase: nagA_1 (Mal52_02840).
- Chitobiose => N-Acetyl-D-glucosamine. Chitobiose + H2O <=> 2 N-Acetyl-D-glucosamine (R00022, EC 3.2.1.52). Catalysed by hexosaminidase: chb (Mal52_44690), exo_I (Mal52_45040).
- N-Acetylmuramic acid 6-phosphate <=> N-Acetyl-D-glucosamine 6-phosphate. (R)-Lactate + N-Acetyl-D-glucosamine 6-phosphate <=> N-Acetylmuramic acid 6-phosphate + H2O (R08555, EC 4.2.1.126). Catalysed by N-acetylmuramic acid 6-phosphate etherase: murQ (Mal52_32670).
- alpha-D-Glucose 6-phosphate <=> beta-D-Fructose 6-phosphate (R02740, EC 5.3.1.9). Catalysed by glucose-6-phosphate isomerase: pgi (Mal52_12810).
- alpha-D-Glucose 6-phosphate <=> D-Fructose 6-phosphate (R13199, EC 5.3.1.9). Catalysed by glucose-6-phosphate isomerase: pgi.
- D-Glucose 1-phosphate <=> ADP-glucose. ATP + D-Glucose 1-phosphate <=> Diphosphate + ADP-glucose (R00948, EC 2.7.7.27). Catalysed by glucose-1-phosphate adenylyltransferase: glgC_1 (Mal52_16260), glgC_2 (Mal52_56120).
- D-Glucose 1-phosphate <=> CDP-glucose. CTP + D-Glucose 1-phosphate <=> Diphosphate + CDP-glucose (R00956, EC 2.7.7.33). Catalysed by glucose-1-phosphate cytidylyltransferase: rfbF (Mal52_21020).
- D-Glucose 1-phosphate => dTDP-glucose. dTTP + D-Glucose 1-phosphate <=> Diphosphate + dTDP-glucose (R02328, EC 2.7.7.24). Catalysed by glucose-1-phosphate thymidylyltransferase: rmlA1 (Mal52_57110).
- GDP-mannose => GDP-D-mannuronate. GDP-mannose + H2O + 2 NAD+ <=> GDP-D-mannuronate + 2 NADH + 2 H+ (R00880, EC 1.1.1.132). Catalysed by GDP-mannose 6-dehydrogenase: algD (Mal52_06430).
- D-Fructose => D-Fructose 6-phosphate. ATP + D-Fructose <=> ADP + D-Fructose 6-phosphate (R00760, EC 2.7.1.4). Catalysed by fructokinase: gmuE (Mal52_05930).

Modules complete in this genome:
- UDP-GlcA/GalA biosynthesis, UDP-Glc => UDP-GlcA => UDP-GalA (M00999)
- GDP-D-Rha4N biosynthesis, Fru-6P => GDP-D-Rha4N (M01006)
- GDP-Man biosynthesis, Fru-6P => GDP-Man (M01000)
